A KEGG organism pathway
Organism: Acinetobacter thermotolerans (Prokaryotes > Bacteria > other Gammaproteobacteria > Acinetobacter)
The steps and any description are KEGG's general ones. This genome's genes are matched to them by orthology.
Only part of this genome's gene assignments is listed here.

Reactions
* Pyruvate + Thiamin diphosphate => 2-(alpha-Hydroxyethyl)thiamine diphosphate. Pyruvate + Thiamin diphosphate <=> 2-(alpha-Hydroxyethyl)thiamine diphosphate + CO2 (R00014, EC 1.2.4.1). Catalysed by pyruvate dehydrogenase E1 component: aceE (ABEF79_00660).
* 2-(alpha-Hydroxyethyl)thiamine diphosphate + Enzyme N6-(lipoyl)lysine <=> [Dihydrolipoyllysine-residue acetyltransferase] S-acetyldihydrolipoyllysine + Thiamin diphosphate (R03270, EC 1.2.4.1). Catalysed by pyruvate dehydrogenase E1 component: aceE.
* [Dihydrolipoyllysine-residue acetyltransferase] S-acetyldihydrolipoyllysine <=> Acetyl-CoA + Enzyme N6-(dihydrolipoyl)lysine. Acetyl-CoA + Enzyme N6-(dihydrolipoyl)lysine <=> CoA + [Dihydrolipoyllysine-residue acetyltransferase] S-acetyldihydrolipoyllysine (R02569, EC 2.3.1.12). Catalysed by pyruvate dehydrogenase E2 component (dihydrolipoyllysine-residue acetyltransferase): ABEF79_00665.
* Phosphoenolpyruvate => Oxaloacetate. Orthophosphate + Oxaloacetate <=> H2O + Phosphoenolpyruvate + CO2 (R00345, EC 4.1.1.31). Catalysed by phosphoenolpyruvate carboxylase: ppc (ABEF79_15870).
* Acetyl-CoA <=> Acetyl phosphate. Acetyl-CoA + Orthophosphate <=> CoA + Acetyl phosphate (R00230, EC 2.3.1.8). Catalysed by phosphate acetyltransferase: pta (ABEF79_02300).
* Acetate <=> Acetyl adenylate. ATP + Acetate <=> Diphosphate + Acetyl adenylate (R00316, EC 6.2.1.1). Catalysed by acetyl-CoA synthetase: acs (ABEF79_00755).
* Acetyl adenylate <=> Acetyl-CoA. Acetyl adenylate + CoA <=> AMP + Acetyl-CoA (R00236, EC 6.2.1.1). Catalysed by acetyl-CoA synthetase: acs.
* Acetyl-CoA => Acetoacetyl-CoA. 2 Acetyl-CoA <=> CoA + Acetoacetyl-CoA (R00238, EC 2.3.1.9). Catalysed by acetyl-CoA C-acetyltransferase: ABEF79_03110.
* Acetyl-CoA => Malonyl-CoA. ATP + Acetyl-CoA + HCO3- <=> ADP + Orthophosphate + Malonyl-CoA (R00742, EC 6.4.1.2). Catalysed by acetyl-CoA carboxylase, biotin carboxylase subunit: accC (ABEF79_08870); acetyl-CoA carboxylase carboxyl transferase subunit beta: accD (ABEF79_12745); acetyl-CoA carboxylase biotin carboxyl carrier protein: accB (ABEF79_08865).
* Acetyl-CoA => alpha-Isopropylmalate. alpha-Isopropylmalate + CoA <=> Acetyl-CoA + 3-Methyl-2-oxobutanoic acid + H2O (R01213, EC 2.3.3.13). Catalysed by 2-isopropylmalate synthase: leuA (ABEF79_02250).
* Pyruvate <=> (R)-Lactate. (R)-Lactate + Quinone <=> Pyruvate + Hydroquinone (R11591, EC 1.1.5.12). Catalysed by D-lactate dehydrogenase (quinone): dld (ABEF79_10850).
* (R)-Lactate <=> Pyruvate. (R)-Lactate + NAD+ <=> Pyruvate + NADH + H+ (R00704, EC 1.1.1.28). Catalysed by D-lactate dehydrogenase (quinone): dld.
* (S)-Malate <=> Fumarate. (S)-Malate <=> Fumarate + H2O (R01082, EC 4.2.1.2). Catalysed by fumarate hydratase, class II: fumC (ABEF79_08820).
* (S)-Lactate => Pyruvate. (S)-Lactate + 2 Ferricytochrome c <=> Pyruvate + 2 Ferrocytochrome c + 2 H+ (R00196, EC 1.1.2.3). Catalysed by L-lactate dehydrogenase (cytochrome): lldD (ABEF79_10855).
* Acetaldehyde <=> Acetyl-CoA. Acetaldehyde + CoA + NAD+ <=> Acetyl-CoA + NADH + H+ (R00228, EC 1.2.1.10). Catalysed by acetaldehyde/propanal dehydrogenase: ABEF79_01855.
* Acetaldehyde <=> Acetate. Acetaldehyde + NADP+ + H2O <=> Acetate + NADPH + H+ (R00711, EC 1.2.1.-). Catalysed by aldehyde dehydrogenase: ABEF79_15655.
* (R)-S-Lactoylglutathione <=> Methylglyoxal. (R)-S-Lactoylglutathione <=> Glutathione + Methylglyoxal (R02530, EC 4.4.1.5). Catalysed by lactoylglutathione lyase: gloA (ABEF79_10375).

This pathway is Pyruvate metabolism - Acinetobacter thermotolerans.
KEGG pathway atv00620
Class: Metabolism > Carbohydrate metabolism

Modules complete in this genome
* Phosphate acetyltransferase-acetate kinase pathway, acetyl-CoA => acetate (M00579)
